RNA biosynthesis > RNA polymerase II-dependent transcription > RNA polymerase-II assembly and nuclear import > assembly factor (RPAP3)
Triticum turgidum, MapMan bin assignment (PLAZA 5.0)

Identifier: 15.3.1.1
Parent bin: RNA biosynthesis > RNA polymerase II-dependent transcription > RNA polymerase-II assembly and nuclear import

Genes assigned to this bin (2):
- TRITD1Bv1G032950
- TRITD1Av1G025590
